One subsystem of phaeogem Chrysoparadoxa australica, a genome-scale metabolic model of Chrysoparadoxa australica: 4 reactions and 7 genes.

reaction | equation | compartment | EC | gene rule | PMID
NADH:monodehydroascorbate oxidoreductase | 2 monodehydroascorbate radical + NADH => H+ + 2 L-ascorbate + NAD+ | cytosol | - | (C_australica_Contig_1014_6_1) or (C_australica_Contig_1014_5_1) or (C_australica_Contig_1014_5_1 and C_australica_Contig_1014_6_1) | -
ascorbate oxidase | an oxidized electron carrier + 2 L-ascorbate + 2 H+ => a reduced two electron carrier + 2 monodehydroascorbate radical | cytosol | - | - | -
rxn02280 | 2 monodehydroascorbate radical => L-ascorbate + dehydroascorbate + 2 H+ | cytosol | - | - | -
Glutathione:dehydroascorbate oxidoreductase | dehydroascorbate + 2 glutathione => L-ascorbate + glutathione disulfide | cytosol | - | (C_australica_Contig_26_16_1) or (C_australica_Contig_131_21_1) or (C_australica_Contig_665_4_1) or (C_australica_Contig_435_1_5) or (C_australica_Contig_529_11_1) | -

Genes: C_australica_Contig_1014_6_1, C_australica_Contig_1014_5_1, C_australica_Contig_26_16_1, C_australica_Contig_131_21_1, C_australica_Contig_665_4_1, C_australica_Contig_435_1_5, C_australica_Contig_529_11_1

Subsystem: ascorbate recycling (cytosolic)